Organism: Spirodela polyrhiza
Source: MapMan bin assignment (MapMan store resource 545)

Genes assigned to this bin (1):
- spipo1g0038400

MapMan bin: Vesicle trafficking > multi-pathway trafficking regulation > vesicle tethering > TRAPP-II complex-specific components > component TRAPPC13
Identifier: 22.5.2.6.4
Parent bin: Vesicle trafficking > multi-pathway trafficking regulation > vesicle tethering > TRAPP-II complex-specific components
